Glycine cleavage in Erythrobacter litoralis HTCC2594

Genome GCF_000013005.1 (Alphaproteobacteria); 5 of 5 orthologous groups present.

- GcvP1, Glycine cleavage system protein P (pyridoxal-binding), N-terminal domain (COG0403; EC 1.4.4.2): EL2594_RS09935 (WP_011414932.1, 453 aa)
  N(6)-[(R)-lipoyl]-L-lysyl-[glycine-cleavage complex H protein] + glycine + H(+) = N(6)-[(R)-S(8)-aminomethyldihydrolipoyl]-L-lysyl-[glycine-cleavage complex H protein] + CO2
- GcvP2, Glycine cleavage system protein P (pyridoxal-binding), C-terminal domain (COG1003; EC 1.4.4.2): EL2594_RS09930 (WP_011414931.1, 543 aa)
  N(6)-[(R)-lipoyl]-L-lysyl-[glycine-cleavage complex H protein] + glycine + H(+) = N(6)-[(R)-S(8)-aminomethyldihydrolipoyl]-L-lysyl-[glycine-cleavage complex H protein] + CO2
- GcvT, Glycine cleavage system protein T (aminomethyltransferase) (COG0404; EC 2.1.2.10): EL2594_RS09945 (WP_011414934.1, 379 aa)
  N(6)-[(R)-S(8)-aminomethyldihydrolipoyl]-L-lysyl-[protein] + (6S)-5,6,7,8-tetrahydrofolate = N(6)-[(R)-dihydrolipoyl]-L-lysyl-[protein] + (6R)-5,10-methylene-5,6,7,8-tetrahydrofolate + NH4(+)
- GcvH, Glycine cleavage system protein H (lipoate-binding) (COG0509): EL2594_RS09940 (WP_011414933.1, 123 aa)
- Lpd, Dihydrolipoyl dehydrogenase (COG1249; EC 1.8.1.4): EL2594_RS00370 (WP_011413040.1, 472 aa), EL2594_RS04815 (WP_011413904.1, 449 aa), EL2594_RS06085 (WP_011414157.1, 470 aa), EL2594_RS07935 (WP_011414526.1, 472 aa), EL2594_RS09840 (WP_011414915.1, 443 aa)
  N(6)-[(R)-dihydrolipoyl]-L-lysyl-[protein] + NAD(+) = N(6)-[(R)-lipoyl]-L-lysyl-[protein] + NADH + H(+)
